Benzoate degradation - Clostridium fermenticellae
KEGG pathway cfer00362
Organism: Clostridium fermenticellae (Prokaryotes > Bacteria > Clostridia > Clostridium)
Projected from a reference pathway through KEGG orthologs, so not all of it need apply to this organism.
Class: Metabolism > Xenobiotics biodegradation and metabolism

Reactions
* 2-Hydroxymuconate <=> gamma-Oxalocrotonate (R03966, EC 5.3.2.6). Catalysed by 4-oxalocrotonate tautomerase: D4Z93_09905, D4Z93_03595.
* (S)-3-Hydroxybutanoyl-CoA => Acetoacetyl-CoA. (S)-3-Hydroxybutanoyl-CoA + NADP+ <=> Acetoacetyl-CoA + NADPH + H+ (R01976, EC 1.1.1.157). Catalysed by 3-hydroxybutyryl-CoA dehydrogenase: D4Z93_09710, D4Z93_02575, D4Z93_06575.
* Acetoacetyl-CoA => Acetyl-CoA. 2 Acetyl-CoA <=> CoA + Acetoacetyl-CoA (R00238, EC 2.3.1.9). Catalysed by acetyl-CoA C-acetyltransferase: D4Z93_00915, D4Z93_11515, D4Z93_06555.
